Organism: Roseicella frigidaeris. Proteins placed by automatic annotation (unreviewed entries).

Member: molybdopterin synthase (EC 2.8.1.12). Genes: DOO78_06370 (A0A327MAB2)
  2 [molybdopterin-synthase sulfur-carrier protein]-C-terminal-Gly-aminoethanethioate + cyclic pyranopterin phosphate + H2O = molybdopterin + 2 [molybdopterin-synthase sulfur-carrier protein]-C-terminal Gly-Gly + 2 H(+) [RHEA:26333]
Member: molybdopterin molybdotransferase (EC 2.10.1.1). Genes: DOO78_17360 (A0A327M652), DOO78_05465 (A0A327MEK5), DOO78_02375 (A0A327MFF1)
  adenylyl-molybdopterin + molybdate = Mo-molybdopterin + AMP + H(+) [RHEA:35047]
Member: GTP 3',8-cyclase (EC 4.1.99.22). Genes: moaA (DOO78_12940, A0A327M8Y4)
  GTP + AH2 + S-adenosyl-L-methionine = (8S)-3',8-cyclo-7,8-dihydroguanosine 5'-triphosphate + 5'-deoxyadenosine + L-methionine + A + H(+) [RHEA:49576]
Member: cyclic pyranopterin monophosphate synthase (EC 4.6.1.17). Genes: moaC (DOO78_05460, A0A327MEM9)
  (8S)-3',8-cyclo-7,8-dihydroguanosine 5'-triphosphate = cyclic pyranopterin phosphate + diphosphate [RHEA:49580]
Other members. Genes: moaB (DOO78_13210, A0A327M8I9)

Pathway: molybdopterin biosynthesis (cofactor biosynthesis) in Roseicella frigidaeris.
